Pathway: Vancomycin resistance - Pseudoalteromonas carrageenovora
KEGG pathway pcar01502
Organism: Pseudoalteromonas carrageenovora (Prokaryotes > Bacteria > other Gammaproteobacteria > Pseudoalteromonas)
Derived from the reference map by orthology, which does not show that the pathway is active here.
Class: Human Diseases > Drug resistance: antimicrobial

Vancomycin (VCM) is a glycopeptide antibiotic agent that inhibits the synthesis of peptidolgycan in the production of bacterial cell walls. It is active in most Gram-positive bacteria and acts by binding to the D-Ala-D-Ala C-terminus of pentapeptide, thus blocking the addition of subunits to the peptidoglycan backbone. The resistance to VCM was first described among enterococci in the late 1980s in Europe. Subsequently, vancomycin-resistant enteococci (VRE) have been observed in many countries. The genes encoding resistance are carried on plasmids that can tranfer themselves from cell to cell and on tranponsons that can jump from plamids to the chromosome. Up to now, at least six resistance operon types are characterized, namely VanA, VanB, VanC, VanD, VanE and VanG. The VanA and VanB operons are detected on plasmids or in the chromosome, whereas the rest are found in the chromosome. In addition, Streptomyces, which is non-pathogenic, non-glycopeptide-producing actinomycete, also shows high-level resistance to VCM. In Streptomyces, novel genes (vanK and vanJ) are characterized with no counterparts found in the resistance clusters of pathogenic bacteria. The expression of vancomycin resistance pathway is induced by the VanS-VanR two component system, and D-Ala-D-Lac or D-Ala-D-Ser dipsipeptides are formed in place of D-Ala-D-Ala dipeptide. Thus, VCM cannot bind to pentadepsipeptide[D-Lac] or pentadepsipeptide[D-Ser]. The D-Ala-D-Lac variation shows high levels of resistance to VCM, especially in VanA type, wheras the D-Ala-D-Ser variation shows low levels of resistance. The modified pepidoglycan can interact with cross-linking enzymes (PBPs), thus cell wall is successfully formed.

## Genes
PC2016_0586: D-alanine--D-alanine ligase [K01921; EC 6.3.2.4]
PC2016_2603: alanine racemase [K01775; EC 5.1.1.1]
PC2016_0580: UDP-N-acetylmuramoyl-tripeptide--D-alanyl-D-alanine ligase [K01929; EC 6.3.2.10]
PC2016_0581: Phospho-N-acetylmuramoyl-pentapeptide-transferase [K01000; EC 2.7.8.13]
PC2016_0584: UDP-diphospho-muramoylpentapeptide beta-N-acetylglucosaminyltransferase [K02563; EC 2.4.1.227]
